Organism: Zea mays
Source: MapMan bin assignment (PLAZA 5.0)

Genes assigned to this bin (1):
- LOC100501989 (uncharacterized LOC100501989)

MapMan bin: Protein biosynthesis > ribosome biogenesis > large ribosomal subunit (LSU) > LSU processome > 60S ribosomal subunit cytoplasmic maturation > ribosome assembly GTPase (LSG1)
Identifier: 17.1.2.2.3.1
Parent bin: Protein biosynthesis > ribosome biogenesis > large ribosomal subunit (LSU) > LSU processome > 60S ribosomal subunit cytoplasmic maturation
